Organism: Rattus norvegicus

Inferred computationally, by protein orthology, from the curated human pathway; names of forms and residue numbers follow that pathway's proteins.

Steps (the source gives no order):

Reaction 1: ERKs are inactivated by protein phosphatase 2A
Inputs: H2O + p-ERK1/2/5 dimers
Outputs: Pi + ERK1/2/5
Location: nucleoplasm
Enzyme or catalyst: PP2A-ABdeltaC complex, protein serine/threonine phosphatase activity (EC 3.1.3.16)
Where:
  p-ERK1/2/5 dimers = any of p-Y185,Y187 MAPK1 dimer, p-T202, Y204 MAPK3 dimer, p-T1218, Y220 MAPK7 dimer
  p-Y185,Y187 MAPK1 dimer = complex of 2 p-T185,Y187-MAPK1 (Mapk1)
  p-T185,Y187-MAPK1 (Mapk1): with O-phospho-L-threonine at 185, O4'-phospho-L-tyrosine at 187
  p-T202, Y204 MAPK3 dimer = complex of 2 p-T202,Y204-MAPK3 (Mapk3)
  p-T202,Y204-MAPK3 (Mapk3): with O-phospho-L-threonine at 202, O4'-phospho-L-tyrosine at 204
  p-T1218, Y220 MAPK7 dimer = complex of 2 p-T218,Y221-MAPK7 (Mapk7)
  p-T218,Y221-MAPK7 (Mapk7): with O-phospho-L-threonine at 219, O4'-phospho-L-tyrosine at 221
  ERK1/2/5 = any of MAPK1 dimer, MAPK3 dimer, MAPK7 dimer
  MAPK1 dimer = complex of 2 MAPK1
  MAPK3 dimer = complex of 2 MAPK3
  MAPK7 dimer = complex of 2 MAPK7
  PP2A-ABdeltaC complex = complex of PPP2R5D, PP2A-subunit A, PP2A-catalytic subunit C
  PP2A-subunit A = any of Ppp2r1a, Ppp2r1b
  PP2A-catalytic subunit C = any of PPP2CA, PPP2CB
PMID: 16456541
Follows, from another pathway: p-T,Y MAPK dimers translocate to nucleus

Reaction 2: ERK1/2 phosphorylates MSK1
Inputs: 4 ATP + RPS6KA5
Outputs: p-S212,S360,S376,T581-RPS6KA5 (Rps6ka5) + 4 ADP
Location: nucleoplasm
Enzyme or catalyst: p-T,Y MAPK dimers, protein serine/threonine kinase activity (EC 2.7.11.-)
Where:
  p-S212,S360,S376,T581-RPS6KA5 (Rps6ka5): with O-phospho-L-serine at 376, O-phospho-L-threonine at 581, O-phospho-L-serine at 360, O-phospho-L-serine at 212
  p-T,Y MAPK dimers = any of p-T202, Y204 MAPK3 dimer, p-Y185,Y187 MAPK1 dimer
PMID: 9687510
Follows, from another pathway: p-T,Y MAPK dimers translocate to nucleus; Phosphorylated MAPKs translocate into the nucleus
Leads on, in another pathway, to: MSK1 activates CREB; MSK1 activates ATF1

Reaction 3: p38MAPK phosphorylates MSK1
Inputs: 4 ATP + RPS6KA5
Outputs: p-S212,S360,S376,T581-RPS6KA5 (Rps6ka5) + 4 ADP
Location: nucleoplasm
Enzyme or catalyst: p-MAPK11/p-MAPK14, protein serine/threonine kinase activity (EC 2.7.11.-)
Where:
  p-MAPK11/p-MAPK14 = any of p-T180,Y182-MAPK11 (Mapk11), p-T180,Y182-MAPK14 (Mapk14)
  p-T180,Y182-MAPK11 (Mapk11): with O-phospho-L-threonine at 180, O4'-phospho-L-tyrosine at 182
  p-T180,Y182-MAPK14 (Mapk14): with O-phospho-L-threonine at 180, O4'-phospho-L-tyrosine at 182
PMID: 9687510
Leads on, in another pathway, to: MSK1 activates CREB; MSK1 activates ATF1

Reaction 4: ERK1/2/5 activate RSK1/2/3
Inputs: 6 ATP + Ribosomal protein S6 kinase
Outputs: Phospho-Ribosomal protein S6 kinase + 6 ADP
Location: nucleoplasm
Enzyme or catalyst: p-ERK1/2/5 dimers, protein serine/threonine kinase activity (EC 2.7.11.-)
Where:
  Ribosomal protein S6 kinase = any of Rps6ka1, Rps6ka2, Rps6ka3
  Phospho-Ribosomal protein S6 kinase = any of p-4S,T359,T573-RPS6KA1 (Rps6ka1), phospho-Rps6ka2 {O-phospho-L-serine at 218, O-phospho-L-serine at 360, O-phospho-L-serine at 377, O-phospho-L-serine at 730, O-phospho-L-threonine at 356, O-phospho-L-threonine at 570}, phospho-Rps6ka3 {O-phospho-L-serine at 227, O-phospho-L-serine at 369, O-phospho-L-serine at 386, O-phospho-L-serine at 715, O-phospho-L-threonine at 231, O-phospho-L-threonine at 365}
  p-4S,T359,T573-RPS6KA1 (Rps6ka1): with O-phospho-L-serine at 221, O-phospho-L-serine at 363, O-phospho-L-serine at 380, O-phospho-L-serine at 732, O-phospho-L-threonine at 359, O-phospho-L-threonine at 573
PMID: 12832467, 16626623
Follows, from another pathway: p-T,Y MAPK dimers translocate to nucleus; ERK5 translocates to the nucleus; Phosphorylated MAPKs translocate into the nucleus
Leads on, in another pathway, to: RSK1/2/3 phosphorylates CREB at Serine 119

Genes (sub-pathways included) (19): Dusp3, Dusp4, Dusp6, Dusp7, Mapk1, Mapk11, Mapk14, Mapk3, Mapk7, Ppp2ca, Ppp2cb, Ppp2r1a, Ppp2r1b, Ppp2r5d, Rps6ka1, Rps6ka2, Rps6ka3, Rps6ka5, Vrk3

Name of the pathway: ERK/MAPK targets
Reactome R-RNO-198753

Part of: MAPK targets/ Nuclear events mediated by MAP kinases; Nuclear Events (kinase and transcription factor activation)
Child pathways:
- ERKs are inactivated